Organism: Capnocytophaga leadbetteri. Proteins placed by automatic annotation (unreviewed entries).

Member: dTDP-4-dehydrorhamnose 3,5-epimerase (EC 5.1.3.13). Genes: rfbC (CGC53_07135, A0A250FCW4)
  dTDP-4-dehydro-6-deoxy-alpha-D-glucose = dTDP-4-dehydro-beta-L-rhamnose [RHEA:16969]
Member: dTDP-4-dehydrorhamnose reductase (EC 1.1.1.133). Genes: rfbD (CGC53_05180, A0A250F9H7)
  dTDP-beta-L-rhamnose + NADP(+) = dTDP-4-dehydro-beta-L-rhamnose + NADPH + H(+) [RHEA:21796]

Pathway: dTDP-L-rhamnose biosynthesis (carbohydrate biosynthesis) in Capnocytophaga leadbetteri.
